One subsystem of AGORA2 Bacillus licheniformis ERR2221106, a genome-scale metabolic model of Bacillus licheniformis ERR2221106, version 2.01: 3 reactions and 4 genes.

1. 6, 7-Dihydropteridine Reductase, EC 1.5.1.34
   6,7-dihydrobiopterin + H+ + NADH → NAD+ + 5,6,7,8-tetrahydrobiopterin  (cytosol)
   Genes: ERR2221106.contigs.RAST.CDS.2354 or ERR2221106.contigs.RAST.CDS.607
   MetaNetX MNXR97436

2. GTP Cyclohydrolase I, EC 3.5.4.16
   GTP + H2O → 7,8-dihydroneopterin 3-triphosphate(4-) + Formate + H+  (cytosol)
   Genes: ERR2221106.contigs.RAST.CDS.1406 or ERR2221106.contigs.RAST.CDS.2408
   Rhea 17476; KEGG R00424; MetaNetX MNXR100453

3. NADPH:6, 7-Dihydropteridine Oxidoreductase Ec:1.5.1.34
   6,7-dihydrobiopterin + H+ + NADPH → NADP+ + 5,6,7,8-tetrahydrobiopterin  (cytosol)
   Genes: ERR2221106.contigs.RAST.CDS.2354 or ERR2221106.contigs.RAST.CDS.607
   MetaNetX MNXR105334

Subsystem: Tetrahydrobiopterin metabolism